Linoleic acid metabolism - Pistacia vera (pistachio)
KEGG pathway pvy00591
Organism: Pistacia vera (pistachio) (Eukaryotes > Plants > Eudicots > Sumac family)
Derived from the reference map by orthology, which does not show that the pathway is active here.
Class: Metabolism > Lipid metabolism

## Reactions
  Phosphatidylcholine => Linoleate. Phosphatidylcholine + H2O <=> 1-Acyl-sn-glycero-3-phosphocholine + Linoleate (R07064, EC 3.1.1.4). Catalysed by secretory phospholipase A2: 116106589, 116145465; TAG lipase / steryl ester hydrolase / phospholipase A2 / LPA acyltransferase: 116132742.
  Linoleate => (9Z,11E)-(13S)-13-Hydroperoxyoctadeca-9,11-dienoic acid. Linoleate + Oxygen <=> (9Z,11E)-(13S)-13-Hydroperoxyoctadeca-9,11-dienoic acid (R03626, EC 1.13.11.12). Catalysed by lipoxygenase: 116106223, 116112536, 116120236, 116126345, 116126442, 116139719, 116141158, 116141166.
  Linoleate => 9(S)-HPODE. Linoleate + Oxygen <=> 9(S)-HPODE (R07057, EC 1.13.11.58). Catalysed by linoleate 9S-lipoxygenase: 116118850, 116130512.
